Organism: Salinirubellus salinus ZS-35-S2, genome GCF_025231485.1 (Euryarchaeota); 3 of 12 orthologous groups of one pathway present.

- RlmE, 23S rRNA U2552 (ribose-2'-O)-methylase RlmE/FtsJ (COG0293; EC 2.1.1.166): N0B31_RS12945 (WP_260592050.1, 252 aa)
- RlmL, 23S rRNA G2445 N2-methylase RlmL (COG0116; EC 2.1.1.173): N0B31_RS13515 (WP_260592152.1, 360 aa)
- YhaM, 23S rRNA maturation 3'-5' exoribonuclease YhaM (COG3481): N0B31_RS04290 (WP_260594607.1, 188 aa), N0B31_RS20200 (WP_260593448.1, 181 aa)
Not found in this genome: RlmF (COG3129), RlmH (COG1576), RlmJ (COG2961), RlmK (COG1092), RlmM (COG2933), RlmN (COG0820), RlhA (COG0826), RluA (COG0564), MrnC (COG1939)

Pathway or system: 23S rRNA modification.
